L-tryptophan biosynthesis in Rhodocyclus tenuis

Class: Amino-acid biosynthesis. Proteins placed by automatic annotation (unreviewed entries).

Sub-pathway: L-tryptophan from chorismate
Step 1 of 5: anthranilate synthase (EC 4.1.3.27). Genes: trpE (GGD90_003266, A0A840GAI9)
  chorismate + L-glutamine = anthranilate + pyruvate + L-glutamate + H(+) [RHEA:21732]
Step 2 of 5: anthranilate phosphoribosyltransferase (EC 2.4.2.18). Genes: trpD (GGD90_001810, A0A840GGX4)
  N-(5-phospho-beta-D-ribosyl)anthranilate + diphosphate = 5-phospho-alpha-D-ribose 1-diphosphate + anthranilate [RHEA:11768]
Step 3 of 5: phosphoribosylanthranilate isomerase (EC 5.3.1.24). Genes: trpF (GGD90_002509, A0A840GBT1)
  N-(5-phospho-beta-D-ribosyl)anthranilate = 1-(2-carboxyphenylamino)-1-deoxy-D-ribulose 5-phosphate [RHEA:21540]
Step 4 of 5: indole-3-glycerol-phosphate synthase (EC 4.1.1.48). Genes: trpC (GGD90_001811, A0A840G966)
  1-(2-carboxyphenylamino)-1-deoxy-D-ribulose 5-phosphate + H(+) = (1S,2R)-1-C-(indol-3-yl)glycerol 3-phosphate + CO2 + H2O [RHEA:23476]
Step 5 of 5: tryptophan synthase (EC 4.2.1.20). Genes: trpB (GGD90_000604, A0A840FVX6), trpA (GGD90_002511, A0A840GB53), trpB (GGD90_002510, A0A840GIW2)
  (1S,2R)-1-C-(indol-3-yl)glycerol 3-phosphate + L-serine = D-glyceraldehyde 3-phosphate + L-tryptophan + H2O [RHEA:10532]
